Organism: Aurantiacibacter aquimixticola. Proteins placed by automatic annotation (unreviewed entries).

Other members. Genes: D6201_04610 (A0A419RSK5)

Pathway: UDP-alpha-D-xylose biosynthesis (nucleotide-sugar biosynthesis) in Aurantiacibacter aquimixticola.
